One subsystem of AGORA2 Nosocomiicoccus massiliensis NP2, a genome-scale metabolic model of Nosocomiicoccus massiliensis NP2, version 2.01: 134 reactions and 12 genes.
Reactions are grouped by the subsystem they have in other AGORA2 strains.

1. 14-methyl-hexa-decanoyl-ACP[acyl-carrier-protein] transferase, EC 2.3.1.180
   14-methyl-hexa-decanoyl-ACP + CoA <=> acyl carrier protein + fa12coa,Anteiso-C17:0 CoA Anteisoheptadecanoyl-CoA  (cytoplasm)
   Genes: TJ68_RS05705

2. 2-methylbutanoyl-CoA[acyl-carrier-protein] transferase, EC 2.3.1.180
   2-methylbutanoyl-CoA(4-) + acyl carrier protein <=> 2-methylbutanoyl-ACP,2-methylbutyryl-ACP + CoA  (cytoplasm)
   Genes: TJ68_RS05705

3. 12-methyl-tetra-decanoyl-ACP[acyl-carrier-protein] transferase, EC 2.3.1.180
   12-methyl-tetra-decanoyl-ACP + CoA <=> acyl carrier protein + fa4coa,Anteiso-C15:0 CoA Anteisopentadecanoyl-CoA  (cytoplasm)
   Genes: TJ68_RS05705

4. 2-methylpropionyl-CoA[acyl-carrier-protein] transferase, EC 2.3.1.180
   acyl carrier protein + isobutyryl-CoA(4-) <=> 2-methylpropionyl-ACP,isobutyryl-ACP + CoA  (cytoplasm)
   Genes: TJ68_RS05705

5. 14-methyl-pentadecanoyl-ACP[acyl-carrier-protein] transferase, EC 2.3.1.180
   14-methyl-pentadecanoyl-ACP + CoA <=> acyl carrier protein + fa6coa,Iso-C16:0 CoA Isohexadecanoyl-CoA  (cytoplasm)
   Genes: TJ68_RS05705

6. 15-methyl-hexa-decanoyl-ACP[acyl-carrier-protein] transferase, EC 2.3.1.180
   15-methyl-hexa-decanoyl-ACP + CoA <=> acyl carrier protein + fa11coa, Iso-C17:0 CoA Isoheptadecanoyl-CoA  (cytoplasm)
   Genes: TJ68_RS05705

7. 13-methyl-tetra-decanoyl-ACP[acyl-carrier-protein] transferase, EC 2.3.1.180
   13-methyl-tetra-decanoyl-ACP + CoA <=> acyl carrier protein + fa3coa,Iso-C15:0 CoA Isopentadecanoyl-CoA  (cytoplasm)
   Genes: TJ68_RS05705

8. 12-methyl-tridecanoyl-ACP[acyl-carrier-protein] transferase, EC 2.3.1.180
   12-methyl-tridecanoyl-ACP + CoA <=> acyl carrier protein + fa1coa,Iso-C14:0 CoA Isotetradecanoyl-CoA  (cytoplasm)
   Genes: TJ68_RS05705

9. 3-methylbutanoyl-CoA[acyl-carrier-protein] transferase, EC 2.3.1.180
   acyl carrier protein + Isovaleryl-CoA <=> 3-methylbutanoyl-ACP,isovaleryl-ACP + CoA  (cytoplasm)
   Genes: TJ68_RS05705

10. hexadecanoyl-ACP[acyl-carrier-protein] transferase, EC 2.3.1.180
   CoA + Palmitoyl-ACP (n-C16:0ACP) <=> acyl carrier protein + Palmitoyl-CoA (n-C16:0CoA)  (cytoplasm)
   Genes: TJ68_RS05705

11. stearyl-ACP[acyl-carrier-protein] transferase, EC 2.3.1.180
   CoA + Octadecanoyl-ACP (n-C18:0ACP) <=> acyl carrier protein + Stearoyl-CoA (n-C18:0CoA)  (cytoplasm)
   Genes: TJ68_RS05705

12. tetradecanoyl-ACP[acyl-carrier-protein] transferase, EC 2.3.1.180
   CoA + Myristoyl-ACP (n-C14:0ACP) <=> acyl carrier protein + Tetradecanoyl-CoA (n-C14:0CoA)  (cytoplasm)
   Genes: TJ68_RS05705

13. myristoyl-1-acylglycerol-3-phosphate O-acyltransferase, EC 2.3.1.51
   1-tetradecanoyl-sn-glycerol 3-phosphate + Tetradecanoyl-CoA (n-C14:0CoA) => CoA + 1,2-ditetradecanoyl-sn-glycerol 3-phosphate  (cytoplasm)
   Genes: TJ68_RS00420

14. CDP-diacylglycerol synthetase (n-C14:0), EC 2.7.7.41
   CTP + H+ + 1,2-ditetradecanoyl-sn-glycerol 3-phosphate => CDP-1,2-ditetradecanoylglycerol + Diphosphate  (cytoplasm)
   Genes: TJ68_RS05390

15. Phosphatidylglycerol synthase (n-C14:0), EC 2.7.8.5
   CDP-1,2-ditetradecanoylglycerol + Glycerol 3-phosphate => CMP + H+ + Phosphatidylglycerophosphate (ditetradecanoyl, n-C14:0)  (cytoplasm)
   Genes: TJ68_RS05275

16. stearoyl-1-acylglycerol-3-phosphate O-acyltransferase, EC 2.3.1.51
   1-octadecanoyl-sn-glycerol 3-phosphate + Stearoyl-CoA (n-C18:0CoA) => CoA + 1,2-dioctadecanoyl-sn-glycerol 3-phosphate  (cytoplasm)
   Genes: TJ68_RS00420

17. CDP-diacylglycerol synthetase (n-C18:0), EC 2.7.7.41
   CTP + H+ + 1,2-dioctadecanoyl-sn-glycerol 3-phosphate => CDP-1,2-dioctadecanoylglycerol + Diphosphate  (cytoplasm)
   Genes: TJ68_RS05390

18. Phosphatidylglycerol synthase (n-C18:0), EC 2.7.8.5
   CDP-1,2-dioctadecanoylglycerol + Glycerol 3-phosphate => CMP + H+ + Phosphatidylglycerophosphate (dioctadecanoyl, n-C18:0)  (cytoplasm)
   Genes: TJ68_RS05275

19. phosphatidylglycerol phosphate phosphatase (n-C18:0), EC 3.1.3.27
   H2O + Phosphatidylglycerophosphate (dioctadecanoyl, n-C18:0) => Phosphatidylglycerol (dioctadecanoyl, n-C18:0) + phosphate  (cytoplasm)

20. stearoyl-cardiolipin synthase, EC 2.7.8.-
   2 Phosphatidylglycerol (dioctadecanoyl, n-C18:0) <=> cardiolipin (tetraoctadecanoyl, n-C18:0) + Glycerol  (cytoplasm)

21. anteisoheptadecanoyl-cardiolipin synthase, EC 2.7.8.-
   2 Phosphatidylglycerol (14-methyl-hexadecanoyl, anteiso-C17) <=> cardiolipin (14-methyl-hexadecanoyl, anteiso-C17) + Glycerol  (cytoplasm)

22. isoheptadecanoyl-cardiolipin synthase, EC 2.7.8.-
   2 Phosphatidylglycerol (15-methyl-hexadecanoyl, iso-C17) <=> cardiolipin (15-methyl-hexadecanoyl, iso-C17) + Glycerol  (cytoplasm)

23. Glycerol dehydrogenase, EC 1.1.1.6
   Glycerol + NAD+ => glycerone + H+ + NADH  (cytoplasm)
   Genes: TJ68_RS05595

24. Glycerol Kinase, EC 2.7.1.30
   ATP + Glycerol => ADP + Glycerol 3-phosphate + H+  (cytoplasm)
   Genes: TJ68_RS06445

25. glycerol-3-phosphate acyltransferase (C12:0), EC 2.3.1.15
   Dodecanoyl-ACP (n-C12:0ACP) + Glycerol 3-phosphate => 1-acyl-sn-glycerol 3-phosphate(2-) + acyl carrier protein  (cytoplasm)
   Genes: TJ68_RS05710 and TJ68_RS03020

26. 1-tetradecanoyl-sn-glycerol 3-phosphate O-acyltransferase (n-C12:0), EC 2.3.1.51
   1-acyl-sn-glycerol 3-phosphate(2-) + Dodecanoyl-ACP (n-C12:0ACP) => acyl carrier protein + 1,2-didodecanoyl-sn-glycerol 3-phosphate  (cytoplasm)
   Genes: TJ68_RS00420

27. CDP-diacylglycerol synthetase (n-C12:0), EC 2.7.7.41
   CTP + H+ + 1,2-didodecanoyl-sn-glycerol 3-phosphate => CDP-1,2-didodecanoylglycerol + Diphosphate  (cytoplasm)
   Genes: TJ68_RS05390

28. Phosphatidylglycerol synthase (n-C12:0), EC 2.7.8.5
   CDP-1,2-didodecanoylglycerol + Glycerol 3-phosphate => CMP + H+ + Phosphatidylglycerophosphate (didodecanoyl, n-C12:0)  (cytoplasm)
   Genes: TJ68_RS05275

29. Lysophospholipase L1 (2-acylglycerophosphotidate, n-C12:0), EC 3.1.1.5
   1-acyl-sn-glycerol 3-phosphate(2-) + H2O => laurate + Glycerol 3-phosphate + H+  (cytoplasm)
   Genes: TJ68_RS05210

30. glycerol-3-phosphate acyltransferase (C14:0), EC 2.3.1.15
   Glycerol 3-phosphate + Myristoyl-ACP (n-C14:0ACP) => 1-tetradecanoyl-sn-glycerol 3-phosphate + acyl carrier protein  (cytoplasm)
   Genes: TJ68_RS03020 and TJ68_RS05710

31. 1-tetradecanoyl-sn-glycerol 3-phosphate O-acyltransferase (n-C14:0), EC 2.3.1.51
   1-tetradecanoyl-sn-glycerol 3-phosphate + Myristoyl-ACP (n-C14:0ACP) => acyl carrier protein + 1,2-ditetradecanoyl-sn-glycerol 3-phosphate  (cytoplasm)
   Genes: TJ68_RS00420

32. Lysophospholipase L1 (2-acylglycerophosphotidate, n-C14:0), EC 3.1.1.5
   1-tetradecanoyl-sn-glycerol 3-phosphate + H2O => Glycerol 3-phosphate + H+ + tetradecanoate (n-C14:0)  (cytoplasm)
   Genes: TJ68_RS05210

33. glycerol-3-phosphate acyltransferase (C14:1), EC 2.3.1.15
   Glycerol 3-phosphate + cis-tetradec-7-enoyl-[acyl-carrier protein] (n-C14:1) => 1-tetradec-7-enoyl-sn-glycerol 3-phosphate + acyl carrier protein  (cytoplasm)
   Genes: TJ68_RS03020 and TJ68_RS05710

34. 1-tetradec-7-enoyl-sn-glycerol 3-phosphate O-acyltransferase (n-C14:1), EC 2.3.1.51
   1-tetradec-7-enoyl-sn-glycerol 3-phosphate + cis-tetradec-7-enoyl-[acyl-carrier protein] (n-C14:1) => acyl carrier protein + 1,2-ditetradec-7-enoyl-sn-glycerol 3-phosphate  (cytoplasm)
   Genes: TJ68_RS00420

35. CDP-diacylglycerol synthetase (n-C14:1), EC 2.7.7.41
   CTP + H+ + 1,2-ditetradec-7-enoyl-sn-glycerol 3-phosphate => CDP-1,2-ditetradec-7-enoylglycerol + Diphosphate  (cytoplasm)
   Genes: TJ68_RS05390

36. Phosphatidylglycerol synthase (n-C14:1), EC 2.7.8.5
   CDP-1,2-ditetradec-7-enoylglycerol + Glycerol 3-phosphate => CMP + H+ + Phosphatidylglycerophosphate (ditetradec-7-enoyl, n-C14:1)  (cytoplasm)
   Genes: TJ68_RS05275

37. Lysophospholipase L1 (2-acylglycerophosphotidate, n-C14:1), EC 3.1.1.5
   1-tetradec-7-enoyl-sn-glycerol 3-phosphate + H2O => Glycerol 3-phosphate + H+ + tetradecenoate (n-C14:1)  (cytoplasm)
   Genes: TJ68_RS05210

38. glycerol-3-phosphate acyltransferase (C16:0), EC 2.3.1.15
   Glycerol 3-phosphate + Palmitoyl-ACP (n-C16:0ACP) => 1-hexadecanoyl-sn-glycerol 3-phosphate + acyl carrier protein  (cytoplasm)
   Genes: TJ68_RS03020 and TJ68_RS05710

39. palmitoyl-1-acylglycerol-3-phosphate O-acyltransferase, EC 2.3.1.51
   1-hexadecanoyl-sn-glycerol 3-phosphate + Palmitoyl-CoA (n-C16:0CoA) => CoA + 1,2-dihexadecanoyl-sn-glycerol 3-phosphate  (cytoplasm)
   Genes: TJ68_RS00420

40. CDP-diacylglycerol synthetase (n-C16:0), EC 2.7.7.41
   CTP + H+ + 1,2-dihexadecanoyl-sn-glycerol 3-phosphate => CDP-1,2-dihexadecanoylglycerol + Diphosphate  (cytoplasm)
   Genes: TJ68_RS05390

41. Phosphatidylglycerol synthase (n-C16:0), EC 2.7.8.5
   CDP-1,2-dihexadecanoylglycerol + Glycerol 3-phosphate => CMP + H+ + Phosphatidylglycerophosphate (dihexadecanoyl, n-C16:0)  (cytoplasm)
   Genes: TJ68_RS05275

42. 1-hexadecanoyl-sn-glycerol 3-phosphate O-acyltransferase (n-C16:0), EC 2.3.1.51
   1-hexadecanoyl-sn-glycerol 3-phosphate + Palmitoyl-ACP (n-C16:0ACP) => acyl carrier protein + 1,2-dihexadecanoyl-sn-glycerol 3-phosphate  (cytoplasm)
   Genes: TJ68_RS00420

43. Lysophospholipase L1 (2-acylglycerophosphotidate, n-C16:0), EC 3.1.1.5
   1-hexadecanoyl-sn-glycerol 3-phosphate + H2O => Glycerol 3-phosphate + H+ + Hexadecanoate (n-C16:0)  (cytoplasm)
   Genes: TJ68_RS05210

44. glycerol-3-phosphate acyltransferase (C16:1), EC 2.3.1.15
   Glycerol 3-phosphate + cis-hexadec-9-enoyl-[acyl-carrier protein] (n-C16:1) => 1-hexadec-9-enoyl-sn-glycerol 3-phosphate + acyl carrier protein  (cytoplasm)
   Genes: TJ68_RS05710 and TJ68_RS03020

45. 1-hexadec-7-enoyl-sn-glycerol 3-phosphate O-acyltransferase (n-C16:1), EC 2.3.1.51
   1-hexadec-9-enoyl-sn-glycerol 3-phosphate + cis-hexadec-9-enoyl-[acyl-carrier protein] (n-C16:1) => acyl carrier protein + 1,2-dihexadec-9-enoyl-sn-glycerol 3-phosphate  (cytoplasm)
   Genes: TJ68_RS00420

46. CDP-diacylglycerol synthetase (n-C16:1), EC 2.7.7.41
   CTP + H+ + 1,2-dihexadec-9-enoyl-sn-glycerol 3-phosphate => CDP-1,2-dihexadec-9-enoylglycerol + Diphosphate  (cytoplasm)
   Genes: TJ68_RS05390

47. Phosphatidylglycerol synthase (n-C16:1), EC 2.7.8.5
   CDP-1,2-dihexadec-9-enoylglycerol + Glycerol 3-phosphate => CMP + H+ + Phosphatidylglycerophosphate (dihexadec-9-enoyl, n-C16:1)  (cytoplasm)
   Genes: TJ68_RS05275

48. Lysophospholipase L1 (2-acylglycerophosphotidate, n-C16:1), EC 3.1.1.5
   1-hexadec-9-enoyl-sn-glycerol 3-phosphate + H2O => Glycerol 3-phosphate + H+ + Hexadecenoate (n-C16:1)  (cytoplasm)
   Genes: TJ68_RS05210

49. glycerol-3-phosphate acyltransferase (C18:0), EC 2.3.1.15
   Glycerol 3-phosphate + Octadecanoyl-ACP (n-C18:0ACP) => 1-octadecanoyl-sn-glycerol 3-phosphate + acyl carrier protein  (cytoplasm)
   Genes: TJ68_RS03020 and TJ68_RS05710

50. 1-octadecanoyl-sn-glycerol 3-phosphate O-acyltransferase (n-C18:0), EC 2.3.1.51
   1-octadecanoyl-sn-glycerol 3-phosphate + Octadecanoyl-ACP (n-C18:0ACP) => acyl carrier protein + 1,2-dioctadecanoyl-sn-glycerol 3-phosphate  (cytoplasm)
   Genes: TJ68_RS00420

51. Lysophospholipase L1 (2-acylglycerophosphotidate, n-C18:0), EC 3.1.1.5
   1-octadecanoyl-sn-glycerol 3-phosphate + H2O => Glycerol 3-phosphate + H+ + octadecanoate (n-C18:0)  (cytoplasm)
   Genes: TJ68_RS05210

52. glycerol-3-phosphate acyltransferase (C18:1), EC 2.3.1.15
   Glycerol 3-phosphate + cis-octadec-11-enoyl-[acyl-carrier protein] (n-C18:1) => 1-octadec-11-enoyl-sn-glycerol 3-phosphate + acyl carrier protein  (cytoplasm)
   Genes: TJ68_RS05710 and TJ68_RS03020

53. 1-octadec-7-enoyl-sn-glycerol 3-phosphate O-acyltransferase (n-C18:1), EC 2.3.1.51
   1-octadec-11-enoyl-sn-glycerol 3-phosphate + cis-octadec-11-enoyl-[acyl-carrier protein] (n-C18:1) => acyl carrier protein + 1,2-dioctadec-11-enoyl-sn-glycerol 3-phosphate  (cytoplasm)
   Genes: TJ68_RS00420

54. CDP-diacylglycerol synthetase (n-C18:1), EC 2.7.7.41
   CTP + H+ + 1,2-dioctadec-11-enoyl-sn-glycerol 3-phosphate => CDP-1,2-dioctadec-11-enoylglycerol + Diphosphate  (cytoplasm)
   Genes: TJ68_RS05390

55. Phosphatidylglycerol synthase (n-C18:1), EC 2.7.8.5
   CDP-1,2-dioctadec-11-enoylglycerol + Glycerol 3-phosphate => CMP + H+ + Phosphatidylglycerophosphate (dioctadec-11-enoyl, n-C18:1)  (cytoplasm)
   Genes: TJ68_RS05275

56. Lysophospholipase L1 (2-acylglycerophosphotidate, n-C18:1), EC 3.1.1.5
   1-octadec-11-enoyl-sn-glycerol 3-phosphate + H2O => Glycerol 3-phosphate + H+ + octadecenoate (n-C18:1)  (cytoplasm)
   Genes: TJ68_RS05210

57. anteisopentadecanoyl-glycerol-3-phosphate O-acyltransferase, EC 2.3.1.15
   fa4coa,Anteiso-C15:0 CoA Anteisopentadecanoyl-CoA + Glycerol 3-phosphate + H+ => 1-anteisopentadecanoyl-sn-glycerol 3-phosphate (12-methyl-tetradecanoyl, anteiso-C15) + CoA  (cytoplasm)
   Genes: TJ68_RS05710 and TJ68_RS03020

58. anteisopentadecanoyl-1-acylglycerol-3-phosphate O-acyltransferase, EC 2.3.1.51
   1-anteisopentadecanoyl-sn-glycerol 3-phosphate (12-methyl-tetradecanoyl, anteiso-C15) + fa4coa,Anteiso-C15:0 CoA Anteisopentadecanoyl-CoA => CoA + H+ + 1,2-dianteisopentadecanoyl-sn-glycerol 3-phosphate (12-methyl-tetradecanoyl, anteiso-C15)  (cytoplasm)
   Genes: TJ68_RS00420

59. anteisopentadecanoyl-phosphatidate cytidylyltransferase, EC 2.7.7.41
   CTP + H+ + 1,2-dianteisopentadecanoyl-sn-glycerol 3-phosphate (12-methyl-tetradecanoyl, anteiso-C15) => CDP-1,2-dianteisopentadecanoylglycerol (12-methyl-tetradecanoyl, anteiso-C15) + Diphosphate  (cytoplasm)
   Genes: TJ68_RS05390

60. anteisopentadecanoyl-CDPdiacylglycerolsn-glycerol-3-phosphate 3-phosphatidyltransferase, EC 2.7.8.5
   CDP-1,2-dianteisopentadecanoylglycerol (12-methyl-tetradecanoyl, anteiso-C15) + Glycerol 3-phosphate => CMP + H+ + Phosphatidylglycerophosphate (12-methyl-tetradecanoyl, anteiso-C15)  (cytoplasm)
   Genes: TJ68_RS05275

61. anteisoheptadecanoyl-glycerol-3-phosphate O-acyltransferase, EC 2.3.1.15
   fa12coa,Anteiso-C17:0 CoA Anteisoheptadecanoyl-CoA + Glycerol 3-phosphate => 1-anteisoheptadecanoyl-sn-glycerol 3-phosphate (14-methyl-hexadecanoyl, anteiso-C17) + CoA  (cytoplasm)
   Genes: TJ68_RS05710 and TJ68_RS03020

62. anteisoheptadecanoyl-1-acylglycerol-3-phosphate O-acyltransferase, EC 2.3.1.51
   1-anteisoheptadecanoyl-sn-glycerol 3-phosphate (14-methyl-hexadecanoyl, anteiso-C17) + fa12coa,Anteiso-C17:0 CoA Anteisoheptadecanoyl-CoA => CoA + 1,2-dianteisoheptadecanoyl-sn-glycerol 3-phosphate (14-methyl-hexadecanoyl, anteiso-C17)  (cytoplasm)
   Genes: TJ68_RS00420

63. anteisoheptadecanoyl-phosphatidate cytidylyltransferase, EC 2.7.7.41
   CTP + H+ + 1,2-dianteisoheptadecanoyl-sn-glycerol 3-phosphate (14-methyl-hexadecanoyl, anteiso-C17) => CDP-1,2-dianteisoheptadecanoylglycerol (14-methyl-hexadecanoyl, anteiso-C17) + Diphosphate  (cytoplasm)
   Genes: TJ68_RS05390

64. anteisoheptadecanoyl-CDPdiacylglycerolsn-glycerol-3-phosphate 3-phosphatidyltransferase, EC 2.7.8.5
   CDP-1,2-dianteisoheptadecanoylglycerol (14-methyl-hexadecanoyl, anteiso-C17) + Glycerol 3-phosphate => CMP + H+ + Phosphatidylglycerophosphate (14-methyl-hexadecanoyl, anteiso-C17)  (cytoplasm)
   Genes: TJ68_RS05275

65. anteisoheptadecanoyl-Phosphatidylglycerophosphate phosphohydrolase, EC 3.1.3.27
   H2O + Phosphatidylglycerophosphate (14-methyl-hexadecanoyl, anteiso-C17) => Phosphatidylglycerol (14-methyl-hexadecanoyl, anteiso-C17) + phosphate  (cytoplasm)

66. anteisoheptadecanoyl-CDPdiacylglycerol-serine O-phosphatidyltransferase, EC 2.7.8.8
   CDP-1,2-dianteisoheptadecanoylglycerol (14-methyl-hexadecanoyl, anteiso-C17) + L-serine => CMP + H+ + Phosphatidylserine (14-methyl-hexadecanoyl, anteiso-C17)  (cytoplasm)

67. anteisoheptadecanoyl-phosphatidylserine decarboxylase, EC 4.1.1.65
   H+ + Phosphatidylserine (14-methyl-hexadecanoyl, anteiso-C17) => CO2 + Phosphatidylethanolamine (14-methyl-hexadecanoyl, anteiso-C17)  (cytoplasm)

68. anteisoheptadecanoyl-phosphatidic acid phosphatase, EC 3.1.3.4
   H2O + 1,2-dianteisoheptadecanoyl-sn-glycerol 3-phosphate (14-methyl-hexadecanoyl, anteiso-C17) => 1,2-Dianteisoheptadecanoyl-sn-glycerol + phosphate  (cytoplasm)

69. anteisoheptadecanoyl-UDP-glucosyltransferase (monoglucosyl)
   1,2-Dianteisoheptadecanoyl-sn-glycerol + UDPglucose <=> H+ + Monoglucosyl-1,2 dianteisoheptadecanoylglycerol + UDP  (cytoplasm)

70. anteisoheptadecanoyl-UDP-glucosyltransferase (diglucosyl)
   Monoglucosyl-1,2 dianteisoheptadecanoylglycerol + UDPglucose <=> Diglucosyl-1,2 dianteisoheptadecanoylglycerol + H+ + UDP  (cytoplasm)

71. isotetradecanoyl-glycerol-3-phosphate O-acyltransferase, EC 2.3.1.15
   Glycerol 3-phosphate + H+ + fa1coa,Iso-C14:0 CoA Isotetradecanoyl-CoA => 1-isotetradecanoyl-sn-glycerol 3-phosphate (12-methyl-tridecanoyl, iso-C14) + CoA  (cytoplasm)
   Genes: TJ68_RS05710 and TJ68_RS03020

72. isotetradecanoyl-1-acylglycerol-3-phosphate O-acyltransferase, EC 2.3.1.51
   1-isotetradecanoyl-sn-glycerol 3-phosphate (12-methyl-tridecanoyl, iso-C14) + fa1coa,Iso-C14:0 CoA Isotetradecanoyl-CoA => CoA + H+ + 1,2-diisotetradecanoyl-sn-glycerol 3-phosphate (12-methyl-tridecanoyl, iso-C14)  (cytoplasm)
   Genes: TJ68_RS00420

73. isotetradecanoyl-phosphatidate cytidylyltransferase, EC 2.7.7.41
   CTP + H+ + 1,2-diisotetradecanoyl-sn-glycerol 3-phosphate (12-methyl-tridecanoyl, iso-C14) => CDP-1,2-diisotetradecanoylglycerol (12-methyl-tridecanoyl, iso-C14) + Diphosphate  (cytoplasm)
   Genes: TJ68_RS05390

74. isotetradecanoyl-CDPdiacylglycerolsn-glycerol-3-phosphate 3-phosphatidyltransferase, EC 2.7.8.5
   CDP-1,2-diisotetradecanoylglycerol (12-methyl-tridecanoyl, iso-C14) + Glycerol 3-phosphate => CMP + H+ + Phosphatidylglycerophosphate (12-methyltridecanoyl, iso-C14)  (cytoplasm)
   Genes: TJ68_RS05275

75. isopentadecanoyl-glycerol-3-phosphate O-acyltransferase, EC 2.3.1.15
   Glycerol 3-phosphate + H+ + fa3coa,Iso-C15:0 CoA Isopentadecanoyl-CoA => 1-isopentadecanoyl-sn-glycerol 3-phosphate (13-methyl-tetradecanoyl, iso-C15) + CoA  (cytoplasm)
   Genes: TJ68_RS03020 and TJ68_RS05710

76. isopentadecanoyl-1-acylglycerol-3-phosphate O-acyltransferase, EC 2.3.1.51
   1-isopentadecanoyl-sn-glycerol 3-phosphate (13-methyl-tetradecanoyl, iso-C15) + fa3coa,Iso-C15:0 CoA Isopentadecanoyl-CoA => CoA + H+ + 1,2-diisopentadecanoyl-sn-glycerol 3-phosphate (13-methyl-tetradecanoyl, iso-C15)  (cytoplasm)
   Genes: TJ68_RS00420

77. isopentadecanoyl-phosphatidate cytidylyltransferase, EC 2.7.7.41
   CTP + H+ + 1,2-diisopentadecanoyl-sn-glycerol 3-phosphate (13-methyl-tetradecanoyl, iso-C15) => CDP-1,2-diisopentadecanoylglycerol (13-methyl-tetradecanoyl, iso-C15) + Diphosphate  (cytoplasm)
   Genes: TJ68_RS05390

78. isopentadecanoyl-CDPdiacylglycerolsn-glycerol-3-phosphate 3-phosphatidyltransferase, EC 2.7.8.5
   CDP-1,2-diisopentadecanoylglycerol (13-methyl-tetradecanoyl, iso-C15) + Glycerol 3-phosphate => CMP + H+ + Phosphatidylglycerophosphate (13-methyltetradecanoyl, iso-C15)  (cytoplasm)
   Genes: TJ68_RS05275

79. isohexadecanoyl-glycerol-3-phosphate O-acyltransferase, EC 2.3.1.15
   Glycerol 3-phosphate + H+ + fa6coa,Iso-C16:0 CoA Isohexadecanoyl-CoA => 1-isohexadecanoyl-sn-glycerol 3-phosphate (14-methyl-pentadecanoyl, iso-C16) + CoA  (cytoplasm)
   Genes: TJ68_RS05710 and TJ68_RS03020

80. isohexadecanoyl-1-acylglycerol-3-phosphate O-acyltransferase, EC 2.3.1.51
   1-isohexadecanoyl-sn-glycerol 3-phosphate (14-methyl-pentadecanoyl, iso-C16) + fa6coa,Iso-C16:0 CoA Isohexadecanoyl-CoA => CoA + H+ + 1,2-diisohexadecanoyl-sn-glycerol 3-phosphate (14-methyl-pentadecanoyl, iso-C16)  (cytoplasm)
   Genes: TJ68_RS00420

81. isohexadecanoyl-phosphatidate cytidylyltransferase, EC 2.7.7.41
   CTP + H+ + 1,2-diisohexadecanoyl-sn-glycerol 3-phosphate (14-methyl-pentadecanoyl, iso-C16) => CDP-1,2-diisohexadecanoylglycerol (14-methyl-pentadecanoyl, iso-C16) + Diphosphate  (cytoplasm)
   Genes: TJ68_RS05390

82. isohexadecanoyl-CDPdiacylglycerolsn-glycerol-3-phosphate 3-phosphatidyltransferase, EC 2.7.8.5
   CDP-1,2-diisohexadecanoylglycerol (14-methyl-pentadecanoyl, iso-C16) + Glycerol 3-phosphate => CMP + H+ + Phosphatidylglycerophosphate (14-methylpentadecanoyl, iso-C16)  (cytoplasm)
   Genes: TJ68_RS05275

83. isoheptadecanoyl-glycerol-3-phosphate O-acyltransferase, EC 2.3.1.15
   Glycerol 3-phosphate + fa11coa, Iso-C17:0 CoA Isoheptadecanoyl-CoA => 1-isoheptadecanoyl-sn-glycerol 3-phosphate (15-methyl-hexadecanoyl, iso-C17) + CoA  (cytoplasm)
   Genes: TJ68_RS05710 and TJ68_RS03020

84. isoheptadecanoyl-1-acylglycerol-3-phosphate O-acyltransferase, EC 2.3.1.51
   1-isoheptadecanoyl-sn-glycerol 3-phosphate (15-methyl-hexadecanoyl, iso-C17) + fa11coa, Iso-C17:0 CoA Isoheptadecanoyl-CoA => CoA + 1,2-diisoheptadecanoyl-sn-glycerol 3-phosphate (15-methyl-hexadecanoyl, iso-C17)  (cytoplasm)
   Genes: TJ68_RS00420

85. isoheptadecanoyl-phosphatidate cytidylyltransferase, EC 2.7.7.41
   CTP + H+ + 1,2-diisoheptadecanoyl-sn-glycerol 3-phosphate (15-methyl-hexadecanoyl, iso-C17) => CDP-1,2-diisoheptadecanoylglycerol (15-methyl-hexadecanoyl, iso-C17) + Diphosphate  (cytoplasm)
   Genes: TJ68_RS05390

86. isoheptadecanoyl-CDPdiacylglycerolsn-glycerol-3-phosphate 3-phosphatidyltransferase, EC 2.7.8.5
   CDP-1,2-diisoheptadecanoylglycerol (15-methyl-hexadecanoyl, iso-C17) + Glycerol 3-phosphate => CMP + H+ + Phosphatidylglycerophosphate (15-methyl-hexadecanoyl, iso-C17)  (cytoplasm)
   Genes: TJ68_RS05275

87. isoheptadecanoyl-Phosphatidylglycerophosphate phosphohydrolase, EC 3.1.3.27
   H2O + Phosphatidylglycerophosphate (15-methyl-hexadecanoyl, iso-C17) => Phosphatidylglycerol (15-methyl-hexadecanoyl, iso-C17) + phosphate  (cytoplasm)

88. isoheptadecanoyl-CDPdiacylglycerol-serine O-phosphatidyltransferase, EC 2.7.8.8
   CDP-1,2-diisoheptadecanoylglycerol (15-methyl-hexadecanoyl, iso-C17) + L-serine => CMP + H+ + Phosphatidylserine (15-methyl-hexadecanoyl, iso-C17)  (cytoplasm)

89. isoheptadecanoyl-phosphatidylserine decarboxylase, EC 4.1.1.65
   H+ + Phosphatidylserine (15-methyl-hexadecanoyl, iso-C17) => CO2 + Phosphatidylethanolamine (15-methyl-hexadecanoyl, iso-C17)  (cytoplasm)

90. isoheptadecanoyl-phosphatidic acid phosphatase, EC 3.1.3.4
   H2O + 1,2-diisoheptadecanoyl-sn-glycerol 3-phosphate (15-methyl-hexadecanoyl, iso-C17) => 1,2-Diisoheptadecanoyl-sn-glycerol + phosphate  (cytoplasm)

91. glycerol-3-phosphate cytidylyltransferase, EC 2.7.7.39
   CTP + Glycerol 3-phosphate + H+ => CDPglycerol + Diphosphate  (cytoplasm)
   Genes: TJ68_RS06230

92. Glycerol-3-Phosphate Dehydrogenase (NAD), EC 1.1.1.94
   Glycerol 3-phosphate + NAD+ <=> Dihydroxyacetone phosphate + H+ + NADH  (cytoplasm)
   Genes: TJ68_RS00405

93. glycerol-3-phosphate dehydrogenase (NADP), EC 1.1.1.94
   Glycerol 3-phosphate + NADP+ => Dihydroxyacetone phosphate + H+ + NADPH  (cytoplasm)
   Genes: TJ68_RS00405

94. Phosphatidylserine syntase (n-C18:0), EC 2.7.8.8
   CDP-1,2-dioctadecanoylglycerol + L-serine => CMP + H+ + phosphatidylserine (dioctadecanoyl, n-C18:0)  (cytoplasm)

95. Phosphatidylserine decarboxylase (n-C18:0), EC 4.1.1.65
   H+ + phosphatidylserine (dioctadecanoyl, n-C18:0) => CO2 + phosphatidylethanolamine (dioctadecanoyl, n-C18:0)  (cytoplasm)

96. diacylglycerol kinase (n-C18:0), EC 2.7.1.107
   1,2-Diacyl-sn-glycerol (dioctadecanoyl, n-C18:0) + ATP => ADP + H+ + 1,2-dioctadecanoyl-sn-glycerol 3-phosphate  (cytoplasm)

97. Glycerophosphodiester Phosphodiesterase (Glycerophosphocholine), EC 3.1.4.2, 3.1.4.46
   sn-Glycero-3-phosphocholine + H2O => Choline + Glycerol 3-phosphate + H+  (cytoplasm)
   Genes: TJ68_RS05985

98. Lysophospholipase L1 (2-acylglycerophosphoethanolamine, n-C12:0), EC 3.1.1.5
   1-Acyl-sn-glycero-3-phosphoethanolamine (n-C12:0) + H2O => laurate + sn-Glycero-3-phosphoethanolamine + H+  (cytoplasm)
   Genes: TJ68_RS05210

99. Glycerophosphodiester phosphodiesterase (Glycerophosphoethanolamine), EC 3.1.4.46
   sn-Glycero-3-phosphoethanolamine + H2O => Ethanolamine + Glycerol 3-phosphate + H+  (cytoplasm)
   Genes: TJ68_RS05985

100. Lysophospholipase L1 (2-acylglycerophosphoethanolamine, n-C14:0), EC 3.1.1.5
   1-Acyl-sn-glycero-3-phosphoethanolamine (n-C14:0) + H2O => sn-Glycero-3-phosphoethanolamine + H+ + tetradecanoate (n-C14:0)  (cytoplasm)
   Genes: TJ68_RS05210

101. Lysophospholipase L1 (2-acylglycerophosphoethanolamine, n-C14:1), EC 3.1.1.5
   1-Acyl-sn-glycero-3-phosphoethanolamine (n-C14:1) + H2O => sn-Glycero-3-phosphoethanolamine + H+ + tetradecenoate (n-C14:1)  (cytoplasm)
   Genes: TJ68_RS05210

102. Lysophospholipase L1 (2-acylglycerophosphoethanolamine, n-C16:0), EC 3.1.1.5
   1-Acyl-sn-glycero-3-phosphoethanolamine (n-C16:0) + H2O => sn-Glycero-3-phosphoethanolamine + H+ + Hexadecanoate (n-C16:0)  (cytoplasm)
   Genes: TJ68_RS05210

103. Lysophospholipase L1 (2-acylglycerophosphoethanolamine, n-C16:1), EC 3.1.1.5
   1-Acyl-sn-glycero-3-phosphoethanolamine (n-C16:1) + H2O => sn-Glycero-3-phosphoethanolamine + H+ + Hexadecenoate (n-C16:1)  (cytoplasm)
   Genes: TJ68_RS05210

104. Lysophospholipase L1 (2-acylglycerophosphoethanolamine, n-C18:0), EC 3.1.1.5
   1-Acyl-sn-glycero-3-phosphoethanolamine (n-C18:0) + H2O => sn-Glycero-3-phosphoethanolamine + H+ + octadecanoate (n-C18:0)  (cytoplasm)
   Genes: TJ68_RS05210

105. Lysophospholipase L1 (2-acylglycerophosphoethanolamine, n-C18:1), EC 3.1.1.5
   1-Acyl-sn-glycero-3-phosphoethanolamine (n-C18:1) + H2O => sn-Glycero-3-phosphoethanolamine + H+ + octadecenoate (n-C18:1)  (cytoplasm)
   Genes: TJ68_RS05210

106. Lysophospholipase L1 (2-acylglycerophosphoglycerol, n-C12:0), EC 3.1.1.5
   1-Acyl-sn-glycero-3-phosphoglycerol (n-C12:0) + H2O => laurate + Glycerophosphoglycerol + H+  (cytoplasm)
   Genes: TJ68_RS05210

107. Glycerophosphodiester phosphodiesterase (Glycerophosphoglycerol), EC 3.1.4.46
   Glycerophosphoglycerol + H2O => Glycerol 3-phosphate + Glycerol + H+  (cytoplasm)
   Genes: TJ68_RS05985

108. Lysophospholipase L1 (2-acylglycerophosphoglycerol, n-C14:0), EC 3.1.1.5
   1-Acyl-sn-glycero-3-phosphoglycerol (n-C14:0) + H2O => Glycerophosphoglycerol + H+ + tetradecanoate (n-C14:0)  (cytoplasm)
   Genes: TJ68_RS05210

109. Lysophospholipase L1 (2-acylglycerophosphoglycerol, n-C14:1), EC 3.1.1.5
   1-Acyl-sn-glycero-3-phosphoglycerol (n-C14:1) + H2O => Glycerophosphoglycerol + H+ + tetradecenoate (n-C14:1)  (cytoplasm)
   Genes: TJ68_RS05210

110. Lysophospholipase L1 (2-acylglycerophosphoglycerol, n-C16:0), EC 3.1.1.5
   1-Acyl-sn-glycero-3-phosphoglycerol (n-C16:0) + H2O => Glycerophosphoglycerol + H+ + Hexadecanoate (n-C16:0)  (cytoplasm)
   Genes: TJ68_RS05210

111. Lysophospholipase L1 (2-acylglycerophosphoglycerol, n-C16:1), EC 3.1.1.5
   1-Acyl-sn-glycero-3-phosphoglycerol (n-C16:1) + H2O => Glycerophosphoglycerol + H+ + Hexadecenoate (n-C16:1)  (cytoplasm)
   Genes: TJ68_RS05210

112. Lysophospholipase L1 (2-acylglycerophosphoglycerol, n-C18:0), EC 3.1.1.5
   1-Acyl-sn-glycero-3-phosphoglycerol (n-C18:0) + H2O => Glycerophosphoglycerol + H+ + octadecanoate (n-C18:0)  (cytoplasm)
   Genes: TJ68_RS05210

113. Lysophospholipase L1 (2-acylglycerophosphoglycerol, n-C18:1), EC 3.1.1.5
   1-Acyl-sn-glycero-3-phosphoglycerol (n-C18:1) + H2O => Glycerophosphoglycerol + H+ + octadecenoate (n-C18:1)  (cytoplasm)
   Genes: TJ68_RS05210

114. Lysophospholipase L2 (2-acylglycerophosphotidate, n-C12:0), EC 3.1.1.5
   2-dodecanoyl-sn-glycerol 3-phosphate + H2O => laurate + Glycerol 3-phosphate + 2 H+  (cytoplasm)
   Genes: TJ68_RS05210

115. Lysophospholipase L2 (2-acylglycerophosphotidate, n-C14:0), EC 3.1.1.5
   2-tetradecanoyl-sn-glycerol 3-phosphate + H2O => Glycerol 3-phosphate + 2 H+ + tetradecanoate (n-C14:0)  (cytoplasm)
   Genes: TJ68_RS05210

116. Lysophospholipase L2 (2-acylglycerophosphotidate, n-C14:1), EC 3.1.1.5
   2-tetradec-7-enoyl-sn-glycerol 3-phosphate + H2O => Glycerol 3-phosphate + 2 H+ + tetradecenoate (n-C14:1)  (cytoplasm)
   Genes: TJ68_RS05210

117. Lysophospholipase L2 (2-acylglycerophosphotidate, n-C16:0), EC 3.1.1.5
   2-hexadecanoyl-sn-glycerol 3-phosphate + H2O => Glycerol 3-phosphate + 2 H+ + Hexadecanoate (n-C16:0)  (cytoplasm)
   Genes: TJ68_RS05210

118. Lysophospholipase L2 (2-acylglycerophosphotidate, n-C16:1), EC 3.1.1.5
   2-hexadec-9-enoyl-sn-glycerol 3-phosphate + H2O => Glycerol 3-phosphate + 2 H+ + Hexadecenoate (n-C16:1)  (cytoplasm)
   Genes: TJ68_RS05210

119. Lysophospholipase L2 (2-acylglycerophosphotidate, n-C18:0), EC 3.1.1.5
   2-octadecanoyl-sn-glycerol 3-phosphate + H2O => Glycerol 3-phosphate + 2 H+ + octadecanoate (n-C18:0)  (cytoplasm)
   Genes: TJ68_RS05210

120. Lysophospholipase L2 (2-acylglycerophosphotidate, n-C18:1), EC 3.1.1.5
   2-octadec-11-enoyl-sn-glycerol 3-phosphate + H2O => Glycerol 3-phosphate + 2 H+ + octadecenoate (n-C18:1)  (cytoplasm)
   Genes: TJ68_RS05210

121. Lysophospholipase L2 (2-acylglycerophosphoethanolamine, n-C12:0), EC 3.1.1.5
   2-Acyl-sn-glycero-3-phosphoethanolamine (n-C12:0) + H2O => laurate + sn-Glycero-3-phosphoethanolamine + H+  (cytoplasm)
   Genes: TJ68_RS05210

122. Lysophospholipase L2 (2-acylglycerophosphoethanolamine, n-C14:0), EC 3.1.1.5
   2-Acyl-sn-glycero-3-phosphoethanolamine (n-C14:0) + H2O => sn-Glycero-3-phosphoethanolamine + H+ + tetradecanoate (n-C14:0)  (cytoplasm)
   Genes: TJ68_RS05210

123. Lysophospholipase L2 (2-acylglycerophosphoethanolamine, n-C14:1), EC 3.1.1.5
   2-Acyl-sn-glycero-3-phosphoethanolamine (n-C14:1) + H2O => sn-Glycero-3-phosphoethanolamine + H+ + tetradecenoate (n-C14:1)  (cytoplasm)
   Genes: TJ68_RS05210

124. Lysophospholipase L2 (2-acylglycerophosphoethanolamine, n-C16:0), EC 3.1.1.5
   2-Acyl-sn-glycero-3-phosphoethanolamine (n-C16:0) + H2O => sn-Glycero-3-phosphoethanolamine + H+ + Hexadecanoate (n-C16:0)  (cytoplasm)
   Genes: TJ68_RS05210

125. Lysophospholipase L2 (2-acylglycerophosphoethanolamine, n-C16:1), EC 3.1.1.5
   2-Acyl-sn-glycero-3-phosphoethanolamine (n-C16:1) + H2O => sn-Glycero-3-phosphoethanolamine + H+ + Hexadecenoate (n-C16:1)  (cytoplasm)
   Genes: TJ68_RS05210

126. Lysophospholipase L2 (2-acylglycerophosphoethanolamine, n-C18:0), EC 3.1.1.5
   2-Acyl-sn-glycero-3-phosphoethanolamine (n-C18:0) + H2O => sn-Glycero-3-phosphoethanolamine + H+ + octadecanoate (n-C18:0)  (cytoplasm)
   Genes: TJ68_RS05210

127. Lysophospholipase L2 (2-acylglycerophosphoethanolamine, n-C18:1), EC 3.1.1.5
   2-Acyl-sn-glycero-3-phosphoethanolamine (n-C18:1) + H2O => sn-Glycero-3-phosphoethanolamine + H+ + octadecenoate (n-C18:1)  (cytoplasm)
   Genes: TJ68_RS05210

128. Lysophospholipase L2 (2-acylglycerophosphoglycerol, n-C12:0), EC 3.1.1.5
   2-Acyl-sn-glycero-3-phosphoglycerol (n-C12:0) + H2O => laurate + Glycerophosphoglycerol + H+  (cytoplasm)
   Genes: TJ68_RS05210

129. Lysophospholipase L2 (2-acylglycerophosphoglycerol, n-C14:0), EC 3.1.1.5
   2-Acyl-sn-glycero-3-phosphoglycerol (n-C14:0) + H2O => Glycerophosphoglycerol + H+ + tetradecanoate (n-C14:0)  (cytoplasm)
   Genes: TJ68_RS05210

130. Lysophospholipase L2 (2-acylglycerophosphoglycerol, n-C14:1), EC 3.1.1.5
   2-Acyl-sn-glycero-3-phosphoglycerol (n-C14:1) + H2O => Glycerophosphoglycerol + H+ + tetradecenoate (n-C14:1)  (cytoplasm)
   Genes: TJ68_RS05210

131. Lysophospholipase L2 (2-acylglycerophosphoglycerol, n-C16:0), EC 3.1.1.5
   2-Acyl-sn-glycero-3-phosphoglycerol (n-C16:0) + H2O => Glycerophosphoglycerol + H+ + Hexadecanoate (n-C16:0)  (cytoplasm)
   Genes: TJ68_RS05210

132. Lysophospholipase L2 (2-acylglycerophosphoglycerol, n-C16:1), EC 3.1.1.5
   2-Acyl-sn-glycero-3-phosphoglycerol (n-C16:1) + H2O => Glycerophosphoglycerol + H+ + Hexadecenoate (n-C16:1)  (cytoplasm)
   Genes: TJ68_RS05210

133. Lysophospholipase L2 (2-acylglycerophosphoglycerol, n-C18:0), EC 3.1.1.5
   2-Acyl-sn-glycero-3-phosphoglycerol (n-C18:0) + H2O => Glycerophosphoglycerol + H+ + octadecanoate (n-C18:0)  (cytoplasm)
   Genes: TJ68_RS05210

134. Lysophospholipase L2 (2-acylglycerophosphoglycerol, n-C18:1), EC 3.1.1.5
   2-Acyl-sn-glycero-3-phosphoglycerol (n-C18:1) + H2O => Glycerophosphoglycerol + H+ + octadecenoate (n-C18:1)  (cytoplasm)
   Genes: TJ68_RS05210

Genes: TJ68_RS05705, TJ68_RS00420, TJ68_RS05390, TJ68_RS05710, TJ68_RS03020, TJ68_RS06230, TJ68_RS00405, TJ68_RS05595, TJ68_RS06445, TJ68_RS05985, TJ68_RS05210, TJ68_RS05275

Subsystem: Glycerophospholipid metabolism